Organism: Populus trichocarpa
Source: PlantGSEA

Genes (1):
Potri.006G045800

Set: KEGG_U4/U6_SMALL_NUCLEAR_RIBONUCLEOPROTEIN_PRP4
U4/U6 small nuclear ribonucleoprotein PRP4
